Target: TSPAN18
Organism: Homo sapiens
Evidence: text mining, prediction, high-throughput screens or automatic expansion of pathway diagrams; not curated as such by hand
Identifier: Q96SJ8
Protein name: Tetraspanin-18

Text-mined or predicted regulation:
1. Transcription factors without a cited paper, each regulates transcription of TSPAN18: ADNP, ATF1, ATF2, BMAL1, CREM, CTCFL, E2F6, EOMES, GATA1, GFI1B, HIF1A, IKZF1, JUNB, MYCN, NANOG, NEUROD1, NFE2, NFYB, PBX2, POU5F1, RUNX2, SMAD1, SMAD3, SMAD4, SOX2, TCF12, TEAD4, TWIST1, USF1, ZC3H8, ZNF24, ZNF766, ZNF92 [ReMap, DoRothEA confidence D]; CEBPA, EGR1, ESR1, FOXA1, GATA2, HNF4A [PAZAR, DoRothEA confidence D]; CTCF, ETS1, PRDM14 [PAZAR, ReMap, DoRothEA confidence B]; FOS [JASPAR, PAZAR, DoRothEA confidence C]; MAX [HOCOMOCO, JASPAR, ReMap, DoRothEA confidence C]; TAL1 [ARACNe-GTEx, ReMap, DoRothEA confidence C]